L-isoleucine biosynthesis in Desulfurispirillum indicum S5

Class: Amino-acid biosynthesis. Proteins placed by automatic annotation (unreviewed entries).

Sub-pathway: 2-oxobutanoate from pyruvate
Step 1 of 3: (R)-citramalate synthase (EC 2.3.3.21). Genes: Selin_0207 (E6W625)
  pyruvate + acetyl-CoA + H2O = (3R)-citramalate + CoA + H(+) [RHEA:19045]

Sub-pathway: L-isoleucine from 2-oxobutanoate
Step 1 of 4: acetolactate synthase (EC 2.2.1.6). Genes: Selin_0104 (E6W5D2), Selin_0105 (E6W5D3)
  2 pyruvate + H(+) = (2S)-2-acetolactate + CO2 [RHEA:25249]
Step 2 of 4: ketol-acid reductoisomerase (NADP(+)) (EC 1.1.1.86); ketol-acid reductoisomerase [NAD(P)(+)] (EC 1.1.1.383). Genes: ilvC (Selin_0695, E6W1I3)
  (2R)-2,3-dihydroxy-3-methylbutanoate + NADP(+) = (2S)-2-acetolactate + NADPH + H(+) [RHEA:22068]
  (2R,3R)-2,3-dihydroxy-3-methylpentanoate + NADP(+) = (S)-2-ethyl-2-hydroxy-3-oxobutanoate + NADPH + H(+) [RHEA:13493]
Step 3 of 4: dihydroxy-acid dehydratase (EC 4.2.1.9). Genes: ilvD (Selin_0103, E6W5D1)
  (2R)-2,3-dihydroxy-3-methylbutanoate = 3-methyl-2-oxobutanoate + H2O [RHEA:24809]
  (2R,3R)-2,3-dihydroxy-3-methylpentanoate = (S)-3-methyl-2-oxopentanoate + H2O [RHEA:27694]
Step 4 of 4: branched-chain-amino-acid transaminase (EC 2.6.1.42). Genes: Selin_1615 (E6W0C7)
  L-leucine + 2-oxoglutarate = 4-methyl-2-oxopentanoate + L-glutamate [RHEA:18321]
  L-valine + 2-oxoglutarate = 3-methyl-2-oxobutanoate + L-glutamate [RHEA:24813]
  L-isoleucine + 2-oxoglutarate = (S)-3-methyl-2-oxopentanoate + L-glutamate [RHEA:24801]
